Pathway: Polyketide sugar unit biosynthesis - Methanogenic archaeon ISO4-H5
KEGG pathway marc00523
Organism: Methanogenic archaeon ISO4-H5 (Prokaryotes > Archaea > Thermoplasmatota > unclassified Thermoplasmata)
Genes are placed on KEGG's reference pathway by orthology. The organism may not use every step.
Class: Metabolism > Metabolism of terpenoids and polyketides

[dTDP-6-deoxy-L-Tal biosynthesis, Glc-1P => dTDP-6-deoxy-L-Tal (module M01022, partly present)]
1) D-Glucose 1-phosphate => dTDP-glucose. dTTP + D-Glucose 1-phosphate <=> Diphosphate + dTDP-glucose (R02328, EC 2.7.7.24). Catalysed by glucose-1-phosphate thymidylyltransferase: AR505_0552.
2) dTDP-glucose => dTDP-4-oxo-6-deoxy-D-glucose. Reaction R06513. No gene is listed for this step.
3) dTDP-4-oxo-6-deoxy-D-glucose <=> dTDP-4-dehydro-beta-L-rhamnose (R06514, EC 5.1.3.13). Catalysed by dTDP-4-dehydrorhamnose 3,5-epimerase: AR505_0554.
4) dTDP-4-dehydro-beta-L-rhamnose => dTDP-6-deoxy-beta-L-talose. Reaction R10190 or R02776. No gene is listed for this step.
